Oxidative phosphorylation in Gadus morhua

Class: Energy metabolism. Proteins placed by automatic annotation (unreviewed entries).

Member: cytochrome-c oxidase (EC 7.1.1.9). Genes: COI (A2RPC3), coxI (Q2Q914), COX1 (A0A8E5EPY6)
  4 Fe(II)-[cytochrome c] + O2 + 8 H(+)(in) = 4 Fe(III)-[cytochrome c] + 2 H2O + 4 H(+)(out) [RHEA:11436]
Other members. Genes: COX7C (A0A8C4YV99), chchd3b (A0A8C4YXD3), COX4I1 (A0A8C4Z0L1), LOC115551512 (A0A8C4Z0N2), LOC115557154 (A0A8C4ZAR7), LOC115537257 (A0A8C4ZGT5), LOC115559123 (A0A8C4ZRN3), ENSGMOG00000031478.1 (A0A8C5ANS1), LOC115544322 (A0A8C5AS25), ENSGMOG00000037259.1 (A0A8C5BM48), LOC115547008 (A0A8C5BUF5), LOC115545160 (A0A8C5BXX5), LOC115551065 (A0A8C5CQW1)
